EMBL GEMs Corynebacterium urinapleomorphum Marseille P2799: Polyprenyl Metabolism
Organism: Corynebacterium urinapleomorphum Marseille P2799
4 reactions and 1 gene.
The model file names no subsystems; reactions are grouped by the subsystem or pathway that their identifiers have in BiGG, VMH, KEGG or MetaCyc, so a group may be only a fragment of its pathway.

- Farnesyl diphosphate + 7 Isopentenyl diphosphate => 7 Diphosphate + (E,E,E,E,E,E,E,Z,Z) Decaprenyl diphosphate in the cytosol. DCPDPS, no gene assigned.
- Isopentenyl diphosphate + (E,E,E,E,E,E,E,Z,Z) Decaprenyl diphosphate => Diphosphate + Undecaprenyl diphosphate in the cytosol. UDPDPS2, encoded by WP_087118197.1.
- Farnesyl diphosphate + 7 Isopentenyl diphosphate => 7 Diphosphate + All trans Decaprenyl diphosphate in the cytosol. Decaprenyl synthase (EC 2.5.1.91), no gene assigned.
- Isopentenyl diphosphate + All trans Decaprenyl diphosphate => Diphosphate + Undecaprenyl diphosphate in the cytosol. Undecaprenyl-diphosphate synthase, encoded by WP_087118197.1.